Phytohormone action > jasmonic acid > biosynthesis > OPC-8:CoA synthetase (ACS)
Glycine max, MapMan bin assignment (MapMan store resource 533)

Identifier: 11.7.1.7
Parent bin: Phytohormone action > jasmonic acid > biosynthesis

Genes assigned to this bin (1):
- LOC100811344 (4-coumarate--CoA ligase-like 5)
